Organism: Cannabis sativa
Source: PlantRegMap
Method: promoter scan with the factor's binding motif, no further support

Genes with the motif in their promoter (817):
PK00028.1 PK00028.1_2 PK00028.1_4 PK00090.1 PK00116.2 PK00121.2_3 PK00173.17 PK00173.17_3 PK00173.7 PK00260.1_146 PK00287.1 PK00300.1_4 PK00333.1 PK00405.1 PK00428.1 PK00443.1_2 PK00449.1_2 PK00449.3 PK00525.1_4 PK00547.2 PK00592.1_3 PK00610.3_2 PK00644.1 PK00650.1_2 PK00661.1
PK00661.2 PK00848.3 PK00870.1 PK00870.1_2 PK00958.1 PK00962.1_3 PK01023.14_26 PK01023.14_29 PK01023.14_66 PK01023.14_89 PK01038.5_11 PK01051.1 PK01107.1 PK01162.1 PK01162.3 PK01201.1 PK01285.1 PK01305.1_2 PK01329.1_2 PK01370.1_2 PK01370.1_3 PK01380.4 PK01388.2_4 PK01410.2 PK01443.4
PK01476.1_2 PK01487.1_497 PK01524.3 PK01544.1 PK01544.1_2 PK01544.1_3 PK01571.1_2 PK01628.1_3 PK01648.1 PK01671.1_3 PK01693.1 PK01693.1_2 PK01718.1_2 PK01718.4 PK01728.1 PK01790.2 PK01843.1 PK01904.1 PK01905.1_2 PK01905.3 PK01905.5 PK01942.2 PK01965.1 PK01970.1_8 PK01970.3_17
PK01972.5_3 PK01975.1_2 PK01975.2 PK01978.6 PK01982.1 PK02009.1 PK02009.1_2 PK02040.2 PK02040.2_2 PK02040.2_3 PK02118.1 PK02133.3 PK02169.1 PK02169.3 PK02263.1 PK02331.1 PK02465.1_2 PK02465.2 PK02536.1_3 PK02558.1_2 PK02592.1 PK02607.2_5 PK02607.3 PK02619.1 PK02677.1_10
PK02677.1_192 PK02677.1_47 PK02677.2_186 PK02677.2_230 PK02677.2_58 PK02694.1_5 PK02700.1_2 PK02700.1_3 PK02840.2 PK02840.2_2 PK02932.2 PK02932.2_2 PK02987.2_169 PK02987.2_200 PK02987.4_143 PK02987.4_207 PK02987.4_239 PK03020.1 PK03139.2 PK03324.1 PK03324.1_2 PK03372.1 PK03396.1 PK03425.1_2 PK03425.1_3
PK03479.1 PK03498.1 PK03498.2 PK03513.1_2 PK03574.2_4 PK03574.2_5 PK03694.1 PK03760.1 PK03760.2 PK03768.2 PK03907.1_4 PK03913.1_2 PK03939.1_3 PK03939.1_4 PK03940.1_8 PK03960.1_3 PK03960.2_2 PK03982.1 PK04053.1_2 PK04297.1_4 PK04301.1_3 PK04345.1 PK04529.1 PK04554.2_2 PK04579.1_3
PK04662.1 PK04675.1_2 PK04676.1_4 PK04678.1 PK04768.2_2 PK04770.1 PK04799.1_3 PK04859.2 PK04861.4 PK04948.1 PK04970.1 PK04979.1_3 PK05004.1_3 PK05053.1_3 PK05056.2 PK05061.1 PK05069.1_4 PK05295.1_2 PK05423.2 PK05435.1_2 PK05440.1_4 PK05451.1_2 PK05488.1 PK05489.1 PK05533.1_2
PK05533.2_3 PK05533.6_2 PK05535.1 PK05537.1 PK05548.1 PK05589.1 PK05657.3 PK05683.1 PK05725.1 PK05734.2 PK05766.1_2 PK05781.3 PK05787.1 PK05831.1 PK05884.1 PK05948.1 PK06079.1_2 PK06079.1_3 PK06113.1 PK06156.1_2 PK06191.1 PK06255.1 PK06302.1_3 PK06367.1_2 PK06386.1_3
PK06390.1_3 PK06445.1_3 PK06484.1_2 PK06484.2 PK06530.1 PK06571.1_3 PK06593.1_5 PK06612.2_4 PK06612.3_4 PK06614.4_174 PK06614.4_46 PK06617.1_3 PK06715.1_4 PK06855.1 PK06906.1 PK06906.2 PK06932.1_2 PK06951.1 PK06970.1_3 PK06970.1_4 PK06972.1_2 PK07067.1 PK07198.4_6 PK07198.5_4 PK07231.1
PK07251.1 PK07282.1 PK07282.1_2 PK07312.1 PK07317.2_2 PK07570.1_2 PK07610.1 PK07610.1_2 PK07688.1 PK07688.2_3 PK07846.1_2 PK07919.1 PK07919.2 PK07976.2 PK08019.1_10 PK08074.3 PK08084.2_2 PK08089.1_2 PK08099.1_2 PK08099.2_2 PK08143.1_3 PK08143.1_4 PK08152.1 PK08249.1 PK08249.1_2
PK08276.1_3 PK08295.1_2 PK08328.1 PK08549.1_3 PK08578.1 PK08578.1_4 PK08586.1 PK08586.1_2 PK08640.1 PK08659.1 PK08691.1_3 PK08691.1_41 PK08691.1_48 PK08705.1 PK08756.1 PK08787.1_3 PK08791.1_2 PK08832.1 PK08832.1_2 PK08863.1_2 PK08880.1 PK08880.1_4 PK08880.2 PK08880.2_4 PK08910.1_2
PK08963.1 PK09033.1 PK09058.1 PK09075.1_3 PK09081.1 PK09086.1 PK09086.1_2 PK09086.1_3 PK09123.1 PK09123.2 PK09251.1_3 PK09322.1 PK09395.1 PK09411.1_3 PK09418.1 PK09421.1_3 PK09435.1_4 PK09435.3 PK09436.1 PK09460.1 PK09510.1_4 PK09570.1 PK09580.1 PK09656.1 PK09657.1
PK09663.1_4 PK09679.1_2 PK09707.2 PK09736.1 PK09799.1_3 PK09799.2 PK09829.1_2 PK09857.1_15 PK09926.1 PK09939.2 PK09945.4 PK09945.5 PK10032.1_8 PK10096.1 PK10097.1 PK10103.4_3 PK10147.1 PK10187.1 PK10187.2 PK10249.1 PK10353.1 PK10381.1_2 PK10433.1 PK10433.1_2 PK10440.1
PK10440.1_3 PK10486.1_2 PK10533.2_4 PK10586.1_2 PK10604.1_5 PK10604.2_4 PK10613.2 PK10628.1 PK10628.2 PK10717.1 PK10720.1_4 PK10723.2 PK10723.2_2 PK10771.2 PK10823.1_3 PK10828.1 PK10860.1 PK10871.1_2 PK10878.1 PK10922.1_4 PK10922.1_5 PK10953.1_3 PK10953.2_2 PK10983.5_37 PK10983.5_38
PK11041.1 PK11041.1_2 PK11141.1 PK11148.1_2 PK11161.2 PK11161.2_2 PK11161.3 PK11161.3_2 PK11175.1 PK11199.1 PK11199.3 PK11259.1_5 PK11318.1 PK11333.1 PK11349.1_2 PK11396.1 PK11648.1 PK11693.1 PK11695.1_4 PK11695.2_3 PK11801.4_3 PK11801.4_4 PK11868.1 PK11980.1_8 PK12092.1_4
PK12110.3_2 PK12223.1_2 PK12302.1_4 PK12332.1 PK12332.1_4 PK12332.2 PK12509.1 PK12531.1 PK12531.1_2 PK12563.1_2 PK12634.1 PK12634.2 PK12641.1_7 PK12677.1_4 PK12707.3 PK12707.3_2 PK12730.1 PK12731.1_3 PK12739.1 PK12739.1_2 PK12739.2 PK12739.2_2 PK12739.3 PK12739.3_2 PK12754.1
PK12785.1_2 PK12785.1_3 PK12796.1_2 PK13014.1 PK13065.1 PK13136.1 PK13136.6 PK13239.1_2 PK13268.1_3 PK13271.1_2 PK13324.1_2 PK13371.1_4 PK13388.1 PK13393.1 PK13402.1 PK13541.1_3 PK13560.4 PK13599.1 PK13599.1_2 PK13692.1_4 PK13692.3_11 PK13692.3_4 PK13749.3_2 PK13762.2_11 PK13774.1
PK13784.1 PK13818.1 PK13834.1_2 PK13840.2 PK13880.1_5 PK13887.1 PK13918.1 PK13970.1 PK14222.2 PK14245.1 PK14245.2 PK14276.1_3 PK14287.1_2 PK14287.1_3 PK14290.1_2 PK14303.1 PK14391.1 PK14425.1_2 PK14470.2_3 PK14470.2_4 PK14848.1 PK14848.1_4 PK14884.1 PK15013.1 PK15053.1_3
PK15088.1_2 PK15088.2_2 PK15088.2_3 PK15116.1 PK15116.2 PK15162.1 PK15226.1 PK15245.1 PK15272.1 PK15369.3 PK15419.1_2 PK15419.1_3 PK15419.2 PK15419.2_2 PK15488.1 PK15488.2 PK15505.1 PK15692.1 PK15694.1_5 PK15703.1_2 PK15713.1_3 PK15763.1 PK15786.1 PK15922.2 PK15989.1
PK16008.1_2 PK16197.1_2 PK16197.1_3 PK16197.2_3 PK16197.2_4 PK16197.3_2 PK16250.2 PK16250.3_20 PK16250.4_15 PK16295.1 PK16299.1_131 PK16299.1_313 PK16392.1 PK16392.1_2 PK16457.1_9 PK16457.2_9 PK16524.1 PK16771.1_2 PK16771.1_3 PK16771.2_2 PK16771.2_3 PK16926.1_2 PK16926.1_3 PK17086.1 PK17092.1
PK17197.1_5 PK17256.1 PK17351.1 PK17569.1_2 PK17590.1 PK17607.1_3 PK17643.1 PK17672.1 PK17707.1_25 PK17707.2_22 PK17721.1 PK17825.1_2 PK17874.1_2 PK17874.2 PK17922.1 PK17956.1_2 PK18025.1 PK18040.2 PK18040.2_2 PK18073.1_2 PK18161.3 PK18183.2 PK18198.1_3 PK18200.1 PK18200.3
PK18212.1 PK18212.1_2 PK18250.3_2 PK18251.1 PK18301.1_2 PK18357.1 PK18372.1 PK18450.2 PK18529.1 PK18581.1 PK18587.1_19 PK18685.2 PK18701.1_3 PK18719.1 PK18784.1 PK18784.1_2 PK18852.1_2 PK18852.1_3 PK18852.1_5 PK18943.1_4 PK19061.1 PK19094.1 PK19094.1_2 PK19094.1_3 PK19145.1_14
PK19173.3_64 PK19243.2 PK19407.1 PK19472.1 PK19496.1 PK19548.1_4 PK19548.1_5 PK19582.1 PK19582.1_3 PK19583.1_2 PK19586.1_3 PK19613.1_2 PK19625.1 PK19673.1_2 PK19704.1 PK19720.1 PK19763.1 PK19800.1_2 PK19811.1_3 PK19979.1 PK20041.1_2 PK20075.1 PK20113.1_2 PK20148.1_2 PK20174.1_2
PK20228.1 PK20340.1_4 PK20525.1_3 PK20599.1_2 PK20630.1_2 PK20661.1_3 PK20666.1_2 PK20677.1 PK20679.1 PK20683.1_18 PK20714.1_3 PK20715.1 PK20715.1_2 PK20749.1 PK20764.1_3 PK20840.1_2 PK20840.1_4 PK20940.1_3 PK21172.1 PK21172.1_2 PK21312.1_5 PK21312.1_6 PK21407.1 PK21457.1 PK21489.1
PK21538.1_3 PK21538.2_3 PK21599.1_2 PK21599.1_3 PK21633.1_2 PK21740.1_4 PK21776.1 PK21845.1_3 PK21883.1 PK21892.1_3 PK21892.2_2 PK21946.1 PK22028.1 PK22028.1_2 PK22057.1 PK22114.1 PK22140.1 PK22150.1 PK22171.1_3 PK22370.1 PK22556.1_4 PK22587.1 PK22660.1_2 PK22720.1 PK22825.1_3
PK22825.1_4 PK22825.2 PK22960.1_14 PK23007.2_2 PK23180.1 PK23204.1 PK23290.1 PK23362.1_2 PK23416.1_3 PK23419.1_5 PK23419.2_3 PK23632.1 PK23686.1_2 PK23726.1 PK23760.1 PK23770.1 PK23887.1 PK23963.4 PK23963.5 PK23964.1_2 PK24068.1_2 PK24148.1_3 PK24219.1_2 PK24310.1_2 PK24310.1_4
PK24411.1 PK24583.1_2 PK24583.1_4 PK24640.1 PK24650.1_2 PK24691.1 PK24743.1_2 PK24743.1_3 PK24772.1 PK24871.1 PK24920.1_3 PK25239.1 PK25293.1 PK25293.1_10 PK25293.1_100 PK25293.1_101 PK25293.1_115 PK25293.1_119 PK25293.1_123 PK25293.1_124 PK25293.1_128 PK25293.1_129 PK25293.1_132 PK25293.1_133 PK25293.1_138
PK25293.1_142 PK25293.1_149 PK25293.1_18 PK25293.1_19 PK25293.1_23 PK25293.1_25 PK25293.1_29 PK25293.1_30 PK25293.1_31 PK25293.1_35 PK25293.1_38 PK25293.1_41 PK25293.1_43 PK25293.1_45 PK25293.1_47 PK25293.1_48 PK25293.1_49 PK25293.1_52 PK25293.1_57 PK25293.1_58 PK25293.1_65 PK25293.1_67 PK25293.1_68 PK25293.1_7 PK25293.1_72
PK25293.1_73 PK25293.1_75 PK25293.1_77 PK25293.1_78 PK25293.1_8 PK25293.1_80 PK25293.1_82 PK25293.1_83 PK25293.1_87 PK25293.1_89 PK25293.1_9 PK25293.1_90 PK25293.1_95 PK25293.1_98 PK25293.1_99 PK25337.1_4 PK25365.1 PK25365.1_2 PK25369.1 PK25373.1 PK25580.1_2 PK25650.1 PK25757.2 PK25830.1 PK25834.1_78
PK25866.1 PK25874.1 PK26000.1_2 PK26000.1_4 PK26033.1_2 PK26057.1 PK26087.1_2 PK26095.1 PK26362.1_2 PK26375.1 PK26375.1_3 PK26394.1 PK26678.1_2 PK26678.1_3 PK26821.1 PK26822.1_2 PK26866.1 PK26866.1_2 PK26939.1 PK26939.1_3 PK26940.1 PK26990.1 PK27033.1_3 PK27033.1_4 PK27067.1_2
PK27070.1_139 PK27070.1_188 PK27070.1_268 PK27070.1_286 PK27070.1_572 PK27078.1 PK27108.1 PK27158.1_2 PK27234.1 PK27252.1 PK27362.1 PK27362.1_4 PK27517.1 PK27559.1 PK27694.2_3 PK27762.1_2 PK27829.1 PK27898.1 PK27954.1_2 PK28117.1_3 PK28117.1_8 PK28119.1 PK28184.1_5 PK28187.1 PK28189.1_5
PK28192.1_2 PK28192.1_3 PK28195.1_3 PK28281.1_2 PK28339.2 PK28339.3 PK28339.4 PK28339.4_2 PK28418.1_20 PK28418.1_66 PK28436.1_3 PK28501.1 PK28543.1 PK28575.1 PK28591.1 PK28601.1 PK28692.1 PK28767.1_5 PK28838.1_2 PK28884.1 PK28899.1 PK28942.1 PK28992.1 PK29106.1_2 PK29133.1
PK29226.1_4 PK29226.1_5 PK29265.1 PK29299.1 PK29346.1_3 PK29384.1_4 PK29455.1_2 PK29531.1 PK29640.1 PK29640.1_2 PK29659.1 PK29659.1_2 PK29730.1_2 PK29797.1_2 PK29803.1 PK29803.1_2 PK29820.1

Regulon: PK10592.1 targets
